Organism: Pararobbsia silviterrae. Proteins placed by automatic annotation (unreviewed entries).

Other members. Genes: lspA (D7S86_10415, A0A494Y358)

Pathway: lipoprotein biosynthesis (signal peptide cleavage) (protein modification) in Pararobbsia silviterrae.
